Organism: Chroococcidiopsis thermalis PCC 7203, genome GCF_000317125.1 (Cyanobacteriota); 10 of 16 orthologous groups of one pathway present.

- RsmA, 16S rRNA A1518 and A1519 N6-dimethyltransferase RsmA/KsgA/DIM1 (COG0030; EC 2.1.1.182): CHRO_RS17010 (WP_015155474.1, 271 aa)
- RsmB, 16S rRNA C967 or C1407 C5-methylase, RsmB/RsmF family (COG0144; EC 2.1.1.176): CHRO_RS13735 (WP_015154813.1, 324 aa)
- RsmD, 16S rRNA G966 N2-methylase RsmD (COG0742; EC 2.1.1.171): CHRO_RS12920 (WP_015154652.1, 191 aa)
- RsmE, 16S rRNA U1498 N3-methylase RsmE (COG1385; EC 2.1.1.193): CHRO_RS33415 (WP_015155483.1, 291 aa)
- RsmG, 16S rRNA G527 N7-methylase RsmG (COG0357; EC 2.1.1.170): CHRO_RS02550 (WP_015152610.1, 236 aa)
- RmsH, 16S rRNA C1402 N4-methylase RsmH (COG0275; EC 2.1.1.199): CHRO_RS25930 (WP_015157197.1, 303 aa)
- RsmI, 16S rRNA C1402 (ribose-2'-O) methylase RsmI (COG0313; EC 2.1.1.198): CHRO_RS03285 (WP_015152760.1, 295 aa)
- RimM, 16S rRNA maturation factor RimM (COG0806): CHRO_RS07415 (WP_015153579.1, 233 aa)
- RsuA, 16S rRNA U516 or 23S rRNA U2605 pseudouridylate synthase RsuA (COG1187; EC 5.4.99.19): CHRO_RS01020 (WP_015152311.1, 259 aa), CHRO_RS11285 (WP_015154337.1, 199 aa)
- YbeY, 16S rRNA maturation RNase YbeY (COG0319): CHRO_RS27305 (WP_015157459.1, 177 aa)
Not found in this genome: RsmC (COG2813), IMP4 (COG2136), Nop10 (COG2260), Tsr3 (COG2042), GAR1 (COG3277), RlmE (COG0293)

Pathway or system: 16S rRNA modification.
